N-glycan antennae elongation in the medial/trans-Golgi

Organism: Drosophila melanogaster
Source: Reactome R-DME-975576

Inferred computationally, by protein orthology, from the curated human pathway; names of forms and residue numbers follow that pathway's proteins.

Evidence (PubMed): 20816477, 3896128, 16807922, 11421343

Part of: Transport to the Golgi and subsequent modification
Contains the pathways:
- Reactions specific to the hybrid N-glycan synthesis pathway
- Reactions specific to the complex N-glycan synthesis pathway
- N-Glycan antennae elongation

Members (sub-pathways included) (15): CG13937, CG14024, CG31743, FucT6, FucTA, Fuca, Mgat2, Mgat3, Mgat4a, Mgat4b, SiaT, alpha-Man-IIa, alpha-Man-IIb, beta4GalNAcTA, beta4GalNAcTB